Organism: Schrenkiella parvula
Source: MapMan bin assignment (PLAZA 5.0)

Genes assigned to this bin (5):
Sp1g40970, Sp3g10200, Sp3g11780, Sp5g07010, Sp6g25570

MapMan bin: RNA processing > pre-mRNA splicing > spliceosome-associated non-snRNP factor activities > splicing factor (SCL28/30/33)
Identifier: 16.2.6.2
Parent bin: RNA processing > pre-mRNA splicing > spliceosome-associated non-snRNP factor activities
